2060066.9 (emmamglass/ProbioticsAndWomensHealth): Histidine metabolism
Organism: Chimaeribacter arupi
12 reactions and 15 genes.
The model file names no subsystems; reactions are grouped by the subsystem or pathway that their identifiers have in BiGG, VMH, KEGG or MetaCyc, so a group may be only a fragment of its pathway.
The model names genes by KEGG entries, such as sld:T261_0279. These are probably homologs, not this organism's own genes.

- Imidazole acetaldehyde + H2O + NAD <=> 4-Imidazoleacetate + NADH + 2 H+ in the cytosol. Imidazole acetaldehyde:NAD+ oxidoreductase (EC 1.2.1.3), encoded by sld:T261_0279 or kvq:SP68_08255.
- ATP + PRPP => PPi + H+ + Phosphoribosyl-ATP in the cytosol. Phosphoribosyladenosine Triphosphate:Pyrophosphate Phosphoribosyltransferase (EC 2.4.2.17), encoded by smaf:D781_1523.
- Phosphoribosyl-ATP + H2O => Phosphoribosyl-AMP + PPi + 2 H+ in the cytosol. Phosphoribosyl-Atp Pyrophosphatase (EC 3.6.1.31), encoded by vff:VITFI_CDS0187 or gqu:AWC35_04045.
- H2O + Phosphoribosyl-AMP <=> phosphoribosylformiminoaicar-phosphate in the cytosol. 1-(5-phospho-D-ribosyl)-AMP 1,6-hydrolase (EC 3.5.4.19), encoded by vff:VITFI_CDS0187 or gqu:AWC35_04045.
- phosphoribosylformiminoaicar-phosphate <=> phosphoribulosylformimino-AICAR-phosphate in the cytosol. 1-(5-Phosphoribosyl)-5-[(5-Phosphoribosylamino)Methylideneamino]Imidazole-4-Carboxamide Ketol-Isomerase (EC 5.3.1.16), encoded by asz:ASN_1652 or rah:Rahaq_1762.
- L-Glutamine + phosphoribulosylformimino-AICAR-phosphate => D-erythro-imidazol-glycerol-phosphate + L-Glutamate + H+ + AICAR in the cytosol. GLUTAMIDOTRANS-RXN (EC 2.4.2.-, 4.1.3.-, 4.3.2.10), encoded by ksa:C813_00065 or rsy:RSUY_05230 or sfw:WN53_17350.
- imidazole acetol-phosphate + L-Glutamate <=> L-histidinol-phosphate + 2-Oxoglutarate in the cytosol. 5-Amino-2-oxopentanoate:2-oxoglutarate aminotransferase (EC 2.6.1.9), encoded by cku:UL82_00420 or sfj:SAMEA4384070_1656.
- H2O + L-histidinol-phosphate => Phosphate + L-Histidinol in the cytosol. HISTIDPHOS-RXN (EC 3.1.3.15), encoded by eame:GXP68_11690.
- L-Histidinol + NAD <=> NADH + H+ + L-Histidinal in the cytosol. Histidinol dehydrogenase (EC 1.1.1.23), encoded by pec:W5S_1957.
- L-Histidinal + H2O + NAD <=> L-Histidine + NADH + 2 H+ in the cytosol. Histidinal dehydrogenase (EC 1.1.1.23), encoded by pec:W5S_1957.
- D-erythro-imidazol-glycerol-phosphate => H2O + imidazole acetol-phosphate in the cytosol. D-erythro-1-(Imidazol-4-yl)glycerol 3-phosphate hydro-lyase (EC 4.2.1.19), encoded by eame:GXP68_11690.
- 4-Imidazolone-5-propanoate + H2O => N-Formimino-L-glutamate in the cytosol. 4-imidazolone-5-propanoate amidohydrolase (EC 3.5.2.7), encoded by phar:NCTC13077_00288.

Genes: asz:ASN_1652, rah:Rahaq_1762, pec:W5S_1957, vff:VITFI_CDS0187, gqu:AWC35_04045, sld:T261_0279, kvq:SP68_08255, smaf:D781_1523, cku:UL82_00420, sfj:SAMEA4384070_1656, ksa:C813_00065, rsy:RSUY_05230, sfw:WN53_17350, phar:NCTC13077_00288, eame:GXP68_11690